Organism: Setaria italica
Source: MapMan bin assignment (PLAZA 5.0)

Genes assigned to this bin (4):
Seita.1G183900, Seita.7G011900, Seita.7G093800, Seita.7G296800

MapMan bin: Cell cycle organisation > cell cycle control > regulation > MuvB/DREAM regulatory complexes > E2F-DP dimer > component E2F
Identifier: 13.1.2.1.4.1
Parent bin: Cell cycle organisation > cell cycle control > regulation > MuvB/DREAM regulatory complexes > E2F-DP dimer
